Redox homeostasis > reactive carbonyl scavenging > oxylipin carbonyl degradation
Zea mays, MapMan bin assignment (MapMan store resource 537)

Identifier: 10.7.1
Parent bin: Redox homeostasis > reactive carbonyl scavenging
Child terms with annotated genes: Redox homeostasis > reactive carbonyl scavenging > oxylipin carbonyl degradation > plastidial oxoene reductase (ceQORH) (4); Redox homeostasis > reactive carbonyl scavenging > oxylipin carbonyl degradation > plastidial alkenal/alkenone oxidoreductase (AOR) (1)

Redox homeostasis > reactive carbonyl scavenging > oxylipin carbonyl degradation > plastidial oxoene reductase (ceQORH) (4):
- LOC100283038 (chloroplastic quinone-oxidoreductase)
- LOC100216803 (putative alcohol dehydrogenase superfamily protein)
- LOC100281822 (uncharacterized LOC100281822)
- LOC103647563 (putative quinone-oxidoreductase homolog, chloroplastic)

Redox homeostasis > reactive carbonyl scavenging > oxylipin carbonyl degradation > plastidial alkenal/alkenone oxidoreductase (AOR) (1):
LOC100284837
